L-phenylalanine degradation in Aquimarina algicola

Class: Amino-acid degradation. Proteins placed by automatic annotation (unreviewed entries).

Other members. Genes: fahA (FHK87_22245, A0A504J4X4)
